Organism: Terribacillus aidingensis. Proteins placed by automatic annotation (unreviewed entries).

Sub-pathway: betaine aldehyde from choline (cytochrome c reductase route)
Step 1 of 1: choline dehydrogenase (EC 1.1.99.1). Genes: SAMN05421503_0202 (A0A285N053)
  choline + A = betaine aldehyde + AH2 [RHEA:17433]

Pathway: betaine biosynthesis via choline pathway (amine and polyamine biosynthesis) in Terribacillus aidingensis.
